Organism: Oryza sativa ssp. japonica
Source: MapMan bin assignment (PLAZA 5.0)

Genes assigned to this bin (1):
- ASL1 (Albino Seedling Lethal1)

MapMan bin: Protein biosynthesis > organelle machinery > plastidial ribosome > small ribosomal subunit proteome > component psRPS20
Identifier: 17.7.2.2.20
Parent bin: Protein biosynthesis > organelle machinery > plastidial ribosome > small ribosomal subunit proteome
